# Predicted complex GAL3ST1-GLA-MAST3-PSG3 and others
Organism: Homo sapiens
Complex Portal accession: CPX-17892

Components:
MAST3 (Microtubule-associated serine/threonine-protein kinase 3, UniProt O60307)
GLA (Alpha-galactosidase A, UniProt P06280)
PSG4 (Pregnancy-specific beta-1-glycoprotein 4, UniProt Q00888)
PSG3 (Pregnancy-specific beta-1-glycoprotein 3, UniProt Q16557)
GAL3ST1 (Galactosylceramide sulfotransferase, UniProt Q99999)

hu.MAP: huMAP3_10726.1
Evidence: machine learning method evidence used in automatic assertion (ECO:0008004)